Cysteine Metabolism in Aequorivita sublithincola DSM 14238
Subsystem of EMBL GEMs Aequorivita sublithincola DSM 14238, a genome-scale metabolic model of Aequorivita sublithincola DSM 14238. It holds 9 reactions and 16 genes.
The model file names no subsystems; reactions are grouped by the subsystem or pathway that their identifiers have in BiGG, VMH, KEGG or MetaCyc, so a group may be only a fragment of its pathway.

1. Alanyl aminopeptidase (cys-gly), EC 3.4.13.18
   Cys-Gly + H2O -> L-Cysteine + Glycine  (cytosol)
   Genes: WP_014781251.1 or WP_014783197.1 or WP_014783308.1

2. Cysteine Desulfhydrase, EC 4.4.1.8
   L-Cysteine + H2O -> Hydrogen sulfide + Ammonium + Pyruvate  (cytosol)
   Genes: WP_014782425.1 or WP_042491541.1 or WP_042491784.1

3. Cysteine synthase, EC 2.5.1.65
   O-Acetyl-L-serine + Hydrogen sulfide -> Acetate + L-Cysteine + H+  (cytosol)
   Genes: WP_014782566.1

4. Cysteine desulfurase
   L-Cysteine -> L-Alanine + Sulfur  (cytosol)
   Genes: WP_014783308.1

5. Sulfate adenyltransferase, EC 2.7.7.4
   ATP + GTP + H2O + Sulfate -> Adenosine 5'-phosphosulfate + GDP + Phosphate + Diphosphate  (cytosol)
   Genes: WP_014782724.1 or (WP_014783624.1 and WP_014783626.1)

6. Adenylyl-sulfate kinase, EC 2.7.1.25
   Adenosine 5'-phosphosulfate + ATP -> ADP + H+ + 3'-Phosphoadenylyl sulfate  (cytosol)
   Genes: WP_014782933.1 or WP_014783628.1 or (WP_014783624.1 and WP_014783626.1)

7. Phosphoadenylyl-sulfate reductase (thioredoxin), EC 1.8.4.8
   3'-Phosphoadenylyl sulfate + Reduced thioredoxin -> 2 H+ + Adenosine 3',5'-bisphosphate + Sulfite + Oxidized thioredoxin  (cytosol)
   Genes: WP_014782342.1

8. 3',5'-bisphosphate nucleotidase, EC 3.1.3.7
   H2O + Adenosine 3',5'-bisphosphate -> AMP + Phosphate  (cytosol)
   Genes: WP_014781336.1 or WP_014783630.1

9. Serine O-acetyltransferase, EC 2.3.1.30
   Acetyl-CoA + L-Serine <-> O-Acetyl-L-serine + CoA  (cytosol)
   Genes: WP_014783599.1

Genes: WP_014782933.1, WP_014783628.1, WP_014783624.1, WP_014783626.1, WP_014781251.1, WP_014783197.1, WP_014783308.1, WP_014781336.1, WP_014783630.1, WP_014782425.1, WP_042491541.1, WP_042491784.1, WP_014782566.1, WP_014782342.1, WP_014782724.1, WP_014783599.1